MapMan bin: Amino acid metabolism > biosynthesis > pyruvate family > pyruvate-derived amino acids > leucine > 2-isopropylmalate synthase
Species: Actinidia chinensis
Database: MapMan bin assignment (PLAZA 5.0)
Identifier: 4.1.3.2.5.1
Parent bin: Amino acid metabolism > biosynthesis > pyruvate family > pyruvate-derived amino acids > leucine

Genes assigned to this bin (1):
- Actinidia35902
